# Pavir.4KG313000 targets (part 10 of 16)

Organism: Panicum virgatum
Source: PlantRegMap

Genes with the motif in their promoter, continued:
Pavir.1NG297700, Pavir.6NG336600, Pavir.3KG048200, Pavir.3KG255700, Pavir.5NG088500, Pavir.8KG047100, Pavir.9NG291000, Pavir.9NG789300, Pavir.2KG052400, Pavir.9KG034200, Pavir.5KG504300, Pavir.9NG434900, Pavir.3KG321100, Pavir.6KG306000, Pavir.1KG221900, Pavir.3KG343000, Pavir.4KG356900, Pavir.J473800, Pavir.1KG544800, Pavir.1KG047500, Pavir.6KG077900, Pavir.8KG292100, Pavir.4KG139500, Pavir.2NG308200, Pavir.9KG513800,
Pavir.3KG405200, Pavir.7NG282000, Pavir.9NG065000, Pavir.4KG275200, Pavir.5NG637100, Pavir.9NG024400, Pavir.8NG337800, Pavir.1NG468300, Pavir.4KG307100, Pavir.7NG299300, Pavir.7NG168600, Pavir.7KG369200, Pavir.3KG532000, Pavir.2KG408900, Pavir.5NG380800, Pavir.6KG007100, Pavir.J714700, Pavir.1NG453200, Pavir.9NG169600, Pavir.4KG308700, Pavir.1NG539600, Pavir.1NG362900, Pavir.3NG196300, Pavir.6KG352900, Pavir.5KG173300,
Pavir.8KG025600, Pavir.4KG016400, Pavir.8KG101000, Pavir.9NG418800, Pavir.7KG324800, Pavir.9KG600600, Pavir.5KG360100, Pavir.4NG023300, Pavir.4KG394100, Pavir.6KG306100, Pavir.7NG432900, Pavir.8KG273200, Pavir.1KG372200, Pavir.1NG316400, Pavir.6NG024900, Pavir.9NG698200, Pavir.8NG156600, Pavir.5KG177800, Pavir.4KG319600, Pavir.1KG141200, Pavir.1KG164100, Pavir.3NG129100, Pavir.3KG236900, Pavir.5KG761300, Pavir.6KG352500,
Pavir.3KG020400, Pavir.5KG740800, Pavir.5KG062200, Pavir.3KG424800, Pavir.5NG335800, Pavir.J550900, Pavir.5NG014800, Pavir.8NG130000, Pavir.7KG391300, Pavir.5KG580500, Pavir.1KG407300, Pavir.1KG491200, Pavir.3KG218100, Pavir.7KG356000, Pavir.8KG162500, Pavir.7NG027800, Pavir.9KG317700, Pavir.4NG141700, Pavir.6KG409000, Pavir.5KG741000, Pavir.7KG079100, Pavir.3NG020000, Pavir.1KG410400, Pavir.6KG183300, Pavir.5KG020700,
Pavir.2KG548700, Pavir.4KG376600, Pavir.9NG543500, Pavir.9NG570100, Pavir.5KG739200, Pavir.9KG158400, Pavir.9KG274100, Pavir.J283700, Pavir.6KG351500, Pavir.J057700, Pavir.9KG180600, Pavir.9NG509400, Pavir.7KG389500, Pavir.3KG563000, Pavir.9KG371800, Pavir.3KG533200, Pavir.J369600, Pavir.4KG338100, Pavir.8KG040500, Pavir.7NG288300, Pavir.4NG188200, Pavir.6KG340200, Pavir.6KG080000, Pavir.1KG252100, Pavir.3NG062100,
Pavir.8KG375400, Pavir.4NG281300, Pavir.5KG208400, Pavir.2NG503400, Pavir.4NG150100, Pavir.7KG384400, Pavir.1NG118600, Pavir.3KG093800, Pavir.1NG382100, Pavir.2NG545800, Pavir.6NG166500, Pavir.9NG010100, Pavir.8KG091300, Pavir.J205400, Pavir.3KG502600, Pavir.8KG368400, Pavir.J338500, Pavir.5KG732400, Pavir.5NG006200, Pavir.8KG024200, Pavir.9KG033900, Pavir.2KG002700, Pavir.5KG149500, Pavir.3KG134700, Pavir.7NG282100,
Pavir.1KG219900, Pavir.6NG078700, Pavir.7KG092400, Pavir.5NG410600, Pavir.2KG001300, Pavir.J442700, Pavir.5KG157800, Pavir.7KG411800, Pavir.9KG504500, Pavir.J147400, Pavir.2KG491200, Pavir.2KG588400, Pavir.2NG051900, Pavir.5KG719000, Pavir.4KG134500, Pavir.9NG703700, Pavir.2NG062500, Pavir.9KG498400, Pavir.9NG270700, Pavir.5NG069600, Pavir.5NG064900, Pavir.5KG612200, Pavir.2NG615300, Pavir.J578400, Pavir.4NG254700,
Pavir.6NG192500, Pavir.9NG786800, Pavir.2KG110100, Pavir.9KG334700, Pavir.3KG525400, Pavir.6NG030000, Pavir.1NG337500, Pavir.9NG394900, Pavir.J602600, Pavir.7KG250900, Pavir.1KG434700, Pavir.8KG046700, Pavir.5NG417400, Pavir.5NG319300, Pavir.9NG069600, Pavir.2NG017400, Pavir.9NG708700, Pavir.J559700, Pavir.9NG257500, Pavir.6NG368300, Pavir.4NG167700, Pavir.6NG091500, Pavir.7KG396400, Pavir.2KG001700, Pavir.9NG283300,
Pavir.7NG207000, Pavir.5KG181800, Pavir.6NG207100, Pavir.7KG060100, Pavir.4KG217100, Pavir.6KG191300, Pavir.5NG283300, Pavir.8NG161600, Pavir.7NG233100, Pavir.8NG332800, Pavir.4NG264300, Pavir.2NG116800, Pavir.2KG534300, Pavir.J119800, Pavir.3KG312100, Pavir.9KG381100, Pavir.3KG284400, Pavir.2NG121100, Pavir.6NG055100, Pavir.5NG044200, Pavir.8KG177800, Pavir.3NG068700, Pavir.1KG439000, Pavir.9NG588300, Pavir.2NG615000,
Pavir.2KG480000, Pavir.3KG471900, Pavir.3NG279800, Pavir.7NG047300, Pavir.4KG411800, Pavir.8NG215900, Pavir.5KG413400, Pavir.7KG235100, Pavir.1KG230100, Pavir.2KG321800, Pavir.9KG008300, Pavir.9NG731000, Pavir.7KG223300, Pavir.3NG008200, Pavir.5NG564700, Pavir.4NG334100, Pavir.3NG314900, Pavir.7NG427900, Pavir.5KG216000, Pavir.6KG413600, Pavir.2NG355400, Pavir.3KG435900, Pavir.8NG259500, Pavir.3NG301800, Pavir.9NG069200,
Pavir.4NG193700, Pavir.1KG036100, Pavir.J484500, Pavir.3KG095300, Pavir.1NG289700, Pavir.2NG106800, Pavir.3KG315000, Pavir.5KG442000, Pavir.4NG132200, Pavir.1NG543700, Pavir.6NG133800, Pavir.5KG322000, Pavir.3NG146500, Pavir.1KG107100, Pavir.6KG043900, Pavir.4NG208500, Pavir.5KG224800, Pavir.9NG698800, Pavir.9NG282900, Pavir.3KG047200, Pavir.8KG238700, Pavir.6KG232200, Pavir.5KG568900, Pavir.7KG262300, Pavir.2KG243200,
Pavir.8KG133300, Pavir.6KG409200, Pavir.6KG239600, Pavir.6KG286400, Pavir.8KG008200, Pavir.6KG307200, Pavir.3NG034100, Pavir.2NG352900, Pavir.5KG764500, Pavir.1KG157700, Pavir.4NG040600, Pavir.9KG098400, Pavir.2NG039900, Pavir.8NG223500, Pavir.7KG389200, Pavir.7KG246600, Pavir.3KG165300, Pavir.6NG270500, Pavir.2NG120700, Pavir.2KG232800, Pavir.5NG067200, Pavir.7NG349700, Pavir.5NG392300, Pavir.6KG042100, Pavir.8KG127400,
Pavir.7NG351900, Pavir.4KG094300, Pavir.3KG185600, Pavir.4KG339600, Pavir.3NG125000, Pavir.8NG198200, Pavir.1KG356900, Pavir.1NG377200, Pavir.9NG482600, Pavir.9KG069000, Pavir.1KG255700, Pavir.4KG012500, Pavir.9NG036000, Pavir.7KG429700, Pavir.7NG295600, Pavir.9KG306900, Pavir.1KG463500, Pavir.7NG428600, Pavir.4KG356800, Pavir.3KG484000, Pavir.2KG355000, Pavir.3KG340700, Pavir.3KG251100, Pavir.6NG090900, Pavir.6KG108900,
Pavir.2NG583300, Pavir.7KG022300, Pavir.9NG135200, Pavir.6NG189100, Pavir.J775700, Pavir.9NG553100, Pavir.6KG399600, Pavir.7NG102600, Pavir.4NG336600, Pavir.6NG123400, Pavir.1NG082400, Pavir.4KG346400, Pavir.1KG046200, Pavir.9NG553600, Pavir.8KG219300, Pavir.9NG034900, Pavir.9NG689100, Pavir.7KG236300, Pavir.3KG566900, Pavir.8KG094800, Pavir.5NG616100, Pavir.9NG056500, Pavir.3NG015400, Pavir.9NG817100, Pavir.4NG224600,
Pavir.8KG191000, Pavir.4KG028000, Pavir.6KG218300, Pavir.6KG199800, Pavir.8NG241200, Pavir.J363600, Pavir.5KG328000, Pavir.6KG032200, Pavir.7KG399000, Pavir.9KG489100, Pavir.5NG359400, Pavir.5NG558900, Pavir.5KG722000, Pavir.5NG510200, Pavir.2KG141100, Pavir.8KG373500, Pavir.1NG354000, Pavir.6KG015100, Pavir.7NG239000, Pavir.1NG015100, Pavir.J525500, Pavir.2KG097400, Pavir.9KG431500, Pavir.3NG017300, Pavir.7NG209200,
Pavir.9KG278400, Pavir.3KG290400, Pavir.5NG029800, Pavir.5KG678600, Pavir.9KG641500, Pavir.5KG122000, Pavir.3NG238000, Pavir.2KG592600, Pavir.5KG284500, Pavir.9NG157800, Pavir.8KG015900, Pavir.5KG780500, Pavir.J425600, Pavir.9NG474400, Pavir.7KG244200, Pavir.5NG638300, Pavir.5NG098800, Pavir.9NG641400, Pavir.9NG355400, Pavir.1NG230400, Pavir.5NG213500, Pavir.7NG223200, Pavir.3KG424700, Pavir.7NG421300, Pavir.3KG235500,
Pavir.2NG493400, Pavir.2KG155100, Pavir.7KG385000, Pavir.9NG145500, Pavir.4KG007500, Pavir.3NG076000, Pavir.4KG402200, Pavir.5NG211600, Pavir.2NG042200, Pavir.7NG257600, Pavir.5NG518100, Pavir.4NG325500, Pavir.J509400, Pavir.3NG193700, Pavir.6KG067300, Pavir.5NG250300, Pavir.3KG331200, Pavir.6NG283400, Pavir.1KG128000, Pavir.1KG333400, Pavir.7KG338500, Pavir.3KG295900, Pavir.8KG134500, Pavir.9KG426700, Pavir.9KG588300,
Pavir.9NG592700, Pavir.2KG267400, Pavir.3NG133900, Pavir.2KG140800, Pavir.2NG457200, Pavir.3NG000400, Pavir.1NG134500, Pavir.5KG751700, Pavir.7NG446600, Pavir.J760200, Pavir.J019400, Pavir.8KG300100, Pavir.9NG336700, Pavir.6NG180600, Pavir.8KG203500, Pavir.3KG143000, Pavir.5NG251800, Pavir.9NG171500, Pavir.2KG193200, Pavir.7NG419100, Pavir.2NG505400, Pavir.6NG180800, Pavir.1KG536700, Pavir.J191400, Pavir.3KG444700,
Pavir.7NG316300, Pavir.9NG004700, Pavir.8NG090900, Pavir.3KG501600, Pavir.5KG402500, Pavir.3KG242300, Pavir.1KG483400, Pavir.4NG286100, Pavir.3KG514200, Pavir.2NG243700, Pavir.2KG036800, Pavir.8KG202600, Pavir.5KG386100, Pavir.J261300, Pavir.1NG536200, Pavir.8NG242900, Pavir.J625500, Pavir.1KG477400, Pavir.5KG091400, Pavir.5NG295000, Pavir.2NG576500, Pavir.9NG187700, Pavir.4KG336900, Pavir.4KG027700, Pavir.1KG404100,
Pavir.8NG283100, Pavir.2NG159400, Pavir.6NG286300, Pavir.7NG122900, Pavir.2NG438800, Pavir.2KG476000, Pavir.2KG551400, Pavir.4NG320900, Pavir.2NG571300, Pavir.8NG031900, Pavir.9KG326100, Pavir.2KG388700, Pavir.7KG407400, Pavir.5NG521800, Pavir.4KG253700, Pavir.7NG002900, Pavir.2KG028800, Pavir.4KG358400, Pavir.7NG287500, Pavir.4KG393900, Pavir.2NG076100, Pavir.4NG339400, Pavir.5KG288100, Pavir.5KG128200, Pavir.7KG380300,
Pavir.8KG290800, Pavir.6NG042000, Pavir.1NG460000, Pavir.9NG849500, Pavir.1KG186400, Pavir.2NG257600, Pavir.J549500, Pavir.5KG011600, Pavir.2NG479500, Pavir.9NG047400, Pavir.6NG300100, Pavir.6NG173100, Pavir.9NG102500, Pavir.5KG362900, Pavir.2NG441800, Pavir.6NG009400, Pavir.9NG820200, Pavir.J534100, Pavir.2KG213400, Pavir.6NG123500, Pavir.1NG182200, Pavir.5KG201400, Pavir.9KG255100, Pavir.2KG255000, Pavir.7NG386400,
Pavir.7NG348600, Pavir.2NG259500, Pavir.9KG599600, Pavir.6KG053100, Pavir.9KG372700, Pavir.5KG500000, Pavir.5NG356300, Pavir.3KG117300, Pavir.2NG402600, Pavir.7KG360500, Pavir.3NG165600, Pavir.6NG171500, Pavir.7KG292900, Pavir.J294000, Pavir.9NG814500, Pavir.7KG115300, Pavir.1KG535300, Pavir.1KG423900, Pavir.1KG265000, Pavir.3KG408600, Pavir.5KG176200, Pavir.8KG256000, Pavir.1NG110400, Pavir.7NG131700, Pavir.3KG325400,
Pavir.9KG639000, Pavir.1NG185200, Pavir.5KG261800, Pavir.7KG409400, Pavir.2NG423800, Pavir.J483500, Pavir.J780700, Pavir.1KG100300, Pavir.4NG296600, Pavir.7KG242900, Pavir.1KG371900, Pavir.8NG333500, Pavir.2KG040100, Pavir.5KG249800, Pavir.4KG342300, Pavir.1KG234500, Pavir.3KG151400, Pavir.2KG184700, Pavir.6KG315500, Pavir.1NG494400, Pavir.7KG324900, Pavir.3KG063600, Pavir.5KG041500, Pavir.5NG257300, Pavir.1NG305700,
Pavir.J341200, Pavir.J327100, Pavir.9KG545300, Pavir.1KG531700, Pavir.5KG014100, Pavir.1KG196300, Pavir.2KG339900, Pavir.9KG240100, Pavir.J494100, Pavir.8NG252400, Pavir.5KG592400, Pavir.9NG332100, Pavir.6KG263200, Pavir.3NG065200, Pavir.1KG138600, Pavir.4NG145000, Pavir.9NG322300, Pavir.3KG046800, Pavir.6KG346700, Pavir.4NG295900, Pavir.2KG432900, Pavir.1KG268900, Pavir.7KG361300, Pavir.9NG518200, Pavir.3KG160600,
Pavir.9NG533700, Pavir.1KG343600, Pavir.1KG191000, Pavir.3KG171000, Pavir.5KG572200, Pavir.2NG015700, Pavir.3KG404300, Pavir.4NG077500, Pavir.6KG256600, Pavir.1KG281000, Pavir.4NG327700, Pavir.1NG399000, Pavir.6NG124700, Pavir.5KG021400, Pavir.5KG598800, Pavir.8KG375800, Pavir.2NG492400, Pavir.4NG066800, Pavir.1NG525500, Pavir.9KG390300, Pavir.1KG355700, Pavir.J460500, Pavir.9NG482100, Pavir.5KG068700, Pavir.2NG215700,
Pavir.J702100, Pavir.7NG224200, Pavir.8NG268300, Pavir.J307300, Pavir.5KG040900, Pavir.5KG694200, Pavir.3KG272100, Pavir.7KG364700, Pavir.9NG404400, Pavir.J281900, Pavir.9KG021200, Pavir.3NG010000, Pavir.7KG107300, Pavir.4KG198900, Pavir.J322000, Pavir.8NG183900, Pavir.4KG072900, Pavir.2KG095600, Pavir.J258000, Pavir.4NG023800, Pavir.J126700, Pavir.5KG171000, Pavir.8NG239000, Pavir.4NG045100, Pavir.5KG749500,
Pavir.6KG415600, Pavir.2KG576600, Pavir.3KG496700, Pavir.5KG725600, Pavir.7NG003800, Pavir.2NG298500, Pavir.8NG153400, Pavir.3KG027700, Pavir.7KG049900, Pavir.1KG532700, Pavir.5KG049600, Pavir.5NG377700, Pavir.7KG051200, Pavir.7NG348500, Pavir.6NG299400, Pavir.6NG257900, Pavir.2KG536000, Pavir.5KG107100, Pavir.3NG101500, Pavir.5KG380800, Pavir.5KG120600, Pavir.9KG188900, Pavir.5KG289200, Pavir.3KG452300, Pavir.5KG321200,
Pavir.5NG307500, Pavir.9KG622900, Pavir.6KG012400, Pavir.2NG151100, Pavir.2NG540100, Pavir.4KG297400, Pavir.2KG303300, Pavir.3NG183800, Pavir.7KG131900, Pavir.9KG026500, Pavir.1KG537500, Pavir.2NG162400, Pavir.8NG179700, Pavir.9NG701900, Pavir.2KG538400, Pavir.6KG133700, Pavir.5NG053800, Pavir.7NG333900, Pavir.2KG498800, Pavir.4KG266900, Pavir.3KG093600, Pavir.8NG109800, Pavir.2NG568000, Pavir.7KG099500, Pavir.5KG286000,
Pavir.4NG045600, Pavir.1NG452300, Pavir.5KG283800, Pavir.1NG027300, Pavir.2NG258000, Pavir.9NG252500, Pavir.1KG295800, Pavir.5KG610200, Pavir.9NG797300, Pavir.5NG006000, Pavir.1NG199800, Pavir.1NG277900, Pavir.8KG064300, Pavir.5KG156400, Pavir.4NG041800, Pavir.5NG442700, Pavir.2KG541800, Pavir.1NG472200, Pavir.2KG193400, Pavir.8KG368700, Pavir.5KG271600, Pavir.7NG168800, Pavir.2NG167700, Pavir.7NG374800, Pavir.2KG205500,
Pavir.9NG020800, Pavir.8KG193600, Pavir.4KG246000, Pavir.8KG122800, Pavir.2KG014000, Pavir.9NG065400, Pavir.5KG097600, Pavir.9NG741200, Pavir.4NG066100, Pavir.5NG341600, Pavir.2NG221800, Pavir.2NG179800, Pavir.9NG075300, Pavir.9NG312700, Pavir.6KG178900, Pavir.3NG073400, Pavir.9KG075100, Pavir.3KG257700, Pavir.3KG278100, Pavir.1NG439600, Pavir.7KG178600, Pavir.9NG514600, Pavir.5NG508600, Pavir.8KG371500, Pavir.9NG849100,
Pavir.2KG299000, Pavir.J445800, Pavir.5KG488500, Pavir.2NG509000, Pavir.J242800, Pavir.5KG499100, Pavir.2NG090600, Pavir.9NG008600, Pavir.4NG042400, Pavir.1KG557200, Pavir.9NG350600, Pavir.6KG224800, Pavir.7NG279400, Pavir.5NG077600, Pavir.8NG012400, Pavir.3KG503500, Pavir.4KG300400, Pavir.1NG197700, Pavir.1NG379100, Pavir.6KG269900, Pavir.6KG347800, Pavir.2NG012800, Pavir.5KG346100, Pavir.5NG147200, Pavir.6KG041400,
Pavir.4KG132800, Pavir.9NG043000, Pavir.J278200, Pavir.1NG129000, Pavir.5KG347200, Pavir.9KG098800, Pavir.8KG027700, Pavir.6KG341000, Pavir.8KG335100, Pavir.3KG030200, Pavir.1NG228900, Pavir.J777000, Pavir.4NG019000, Pavir.9NG349500, Pavir.5NG136900, Pavir.6NG119700, Pavir.5KG635500, Pavir.1KG378700, Pavir.9NG751900, Pavir.8KG250200, Pavir.8NG062700, Pavir.3KG314700, Pavir.2KG048300, Pavir.5KG277100, Pavir.2KG485300,
Pavir.2KG459800, Pavir.9KG366600, Pavir.1NG470300, Pavir.2KG168900, Pavir.8KG363300, Pavir.9NG466300, Pavir.J615500, Pavir.2KG348100, Pavir.5KG407500, Pavir.J268100, Pavir.1KG100200, Pavir.6NG052700, Pavir.5KG325100, Pavir.2NG037600, Pavir.2KG578100, Pavir.6NG144100, Pavir.2KG490400, Pavir.3KG431600, Pavir.9NG716000, Pavir.6KG155300, Pavir.5NG136300, Pavir.1NG245500, Pavir.8KG193400, Pavir.2NG542100, Pavir.2NG450700,
Pavir.8NG083600, Pavir.2KG033800, Pavir.3KG344700, Pavir.2NG244200, Pavir.5NG220000, Pavir.1KG231000, Pavir.3KG481100, Pavir.8NG277200, Pavir.9NG577900, Pavir.2NG456300, Pavir.1KG511700, Pavir.1KG165500, Pavir.5NG390600, Pavir.5KG094700, Pavir.7NG036700, Pavir.5NG507100, Pavir.7NG386700, Pavir.1NG344300, Pavir.5NG123000, Pavir.8KG075300, Pavir.3KG051400, Pavir.8KG273000, Pavir.3KG520400, Pavir.9KG112700, Pavir.5NG571800,
Pavir.6NG163200, Pavir.3KG177700, Pavir.J790200, Pavir.9NG666300, Pavir.J267200, Pavir.9KG224700, Pavir.5KG536600, Pavir.2KG033600, Pavir.2NG368800, Pavir.3KG135700, Pavir.6NG368900, Pavir.1NG106500, Pavir.8NG043500, Pavir.3NG113900, Pavir.9KG198400, Pavir.9KG087100, Pavir.2NG558500, Pavir.1KG117500, Pavir.6KG176600, Pavir.6NG296700, Pavir.7NG437400, Pavir.9NG626400, Pavir.5NG220100, Pavir.7KG226300, Pavir.8KG395000,
Pavir.9NG467700, Pavir.1KG445100, Pavir.2NG043900, Pavir.2KG123200, Pavir.9KG292000, Pavir.5KG352400, Pavir.6NG009900, Pavir.4KG178800, Pavir.2NG146000, Pavir.4NG121100, Pavir.9NG838700, Pavir.7KG336400, Pavir.9NG317800, Pavir.9KG581100, Pavir.1KG329900, Pavir.1NG410700, Pavir.J369800, Pavir.1NG123900, Pavir.7KG099100, Pavir.2NG265900, Pavir.1NG163000, Pavir.1NG544200, Pavir.7KG019100, Pavir.5NG016100, Pavir.4KG316800,
Pavir.1NG008100, Pavir.1NG335700, Pavir.5NG594300, Pavir.8NG240300, Pavir.6KG100300, Pavir.1NG543900, Pavir.6KG416400, Pavir.5KG480700, Pavir.3NG278900, Pavir.1NG145200, Pavir.6KG335800, Pavir.8NG069300, Pavir.8KG004300, Pavir.6KG163100, Pavir.2NG186900, Pavir.1KG452200, Pavir.9NG528800, Pavir.1KG362700, Pavir.6KG343200, Pavir.7KG075700, Pavir.5KG693600, Pavir.8NG333900, Pavir.3KG103700, Pavir.9KG346200, Pavir.9NG364100,
Pavir.3KG083700, Pavir.2NG193200, Pavir.7KG319400, Pavir.2NG224400, Pavir.7KG335200, Pavir.9NG137400, Pavir.5NG230900, Pavir.J512200, Pavir.J638100, Pavir.5NG520400, Pavir.6NG172600, Pavir.1NG478200, Pavir.5NG165300, Pavir.7NG225500, Pavir.2NG104600, Pavir.8NG094300, Pavir.J620300, Pavir.2NG481000, Pavir.2NG242500, Pavir.9KG118100, Pavir.9NG159800, Pavir.5NG427400, Pavir.9KG315000, Pavir.2KG311100, Pavir.9KG467100,
Pavir.9KG477800, Pavir.2KG156200, Pavir.2KG361200, Pavir.6NG018500, Pavir.3NG110200, Pavir.7NG130600, Pavir.5NG373100, Pavir.2KG268900, Pavir.9KG382900, Pavir.5NG002100, Pavir.2KG569800, Pavir.8KG071800, Pavir.3KG561900, Pavir.5KG631400, Pavir.7NG164400, Pavir.6KG366000, Pavir.1KG388000, Pavir.9NG447800, Pavir.5KG460800, Pavir.1NG179300, Pavir.9KG535300, Pavir.J525300, Pavir.5KG255400, Pavir.1NG521700, Pavir.7NG426100,
Pavir.9KG226200, Pavir.2NG466400, Pavir.1NG004800, Pavir.1KG214400, Pavir.1KG524500, Pavir.5NG497000, Pavir.J538700, Pavir.9KG278500, Pavir.5KG631100, Pavir.3KG456000, Pavir.7NG244500, Pavir.5KG422800, Pavir.1NG339400, Pavir.1NG366500, Pavir.2KG285600, Pavir.8NG304600, Pavir.2KG015500, Pavir.7NG200900, Pavir.9NG777400, Pavir.J068700, Pavir.8KG079600, Pavir.3KG140200, Pavir.8KG148600, Pavir.2NG035100, Pavir.3KG153200,
Pavir.2KG393800, Pavir.7NG152100, Pavir.2KG298200, Pavir.4NG317700, Pavir.J136500, Pavir.2NG184500, Pavir.5KG500800, Pavir.2NG180000, Pavir.5NG260300, Pavir.5NG344300, Pavir.3NG138200, Pavir.9KG592200, Pavir.5KG282100, Pavir.6KG192900, Pavir.6KG297800, Pavir.1KG467500, Pavir.5NG238500, Pavir.3KG504500, Pavir.5KG067300, Pavir.J756600, Pavir.7NG013800, Pavir.1KG473500, Pavir.2KG034900, Pavir.4KG025300, Pavir.1KG417200,
Pavir.5NG647900, Pavir.1KG237500, Pavir.1NG043700, Pavir.3KG095200, Pavir.8KG017100, Pavir.9KG071000, Pavir.2NG155300, Pavir.8NG031100, Pavir.1KG021900, Pavir.6KG394300, Pavir.8KG366400, Pavir.5NG417600, Pavir.J504000, Pavir.5NG363900, Pavir.7KG257100, Pavir.7NG026200, Pavir.1NG226800, Pavir.2KG308200, Pavir.8NG319700, Pavir.9KG499400, Pavir.9NG655400, Pavir.5KG167800, Pavir.8KG258500, Pavir.7NG226400, Pavir.2NG556700,
Pavir.2NG417300, Pavir.7NG214500, Pavir.9NG488600, Pavir.8NG135500, Pavir.1KG046500, Pavir.1KG411600, Pavir.1KG066400, Pavir.1NG133800, Pavir.5KG516800, Pavir.4NG136000, Pavir.2KG165000, Pavir.5NG040500, Pavir.1KG180000, Pavir.2NG182300, Pavir.3KG420800, Pavir.1NG291400, Pavir.2KG504800, Pavir.5KG039800, Pavir.J782800, Pavir.9KG612600, Pavir.2KG250900, Pavir.8KG367300, Pavir.2NG243300, Pavir.1NG270400, Pavir.1KG131000,
Pavir.3KG136300, Pavir.9NG712400, Pavir.9NG430100, Pavir.6NG226400, Pavir.7NG025000, Pavir.3KG282700, Pavir.1NG083200, Pavir.8NG317700, Pavir.7KG162100, Pavir.1NG149300, Pavir.8NG309400, Pavir.6NG131200, Pavir.1KG517400, Pavir.1KG354400, Pavir.7NG336500, Pavir.1NG094900, Pavir.7NG194000, Pavir.5KG669500, Pavir.6KG219800, Pavir.1NG097000, Pavir.1NG387200, Pavir.7NG374900, Pavir.9KG451500, Pavir.5KG446700, Pavir.6NG265000,
Pavir.9NG691300, Pavir.5KG108300, Pavir.2KG244300, Pavir.9NG772800, Pavir.9NG469700, Pavir.2NG426400, Pavir.3KG172300, Pavir.3KG250500, Pavir.1KG397700, Pavir.1NG457600, Pavir.4NG018300, Pavir.7NG103100, Pavir.2KG451000, Pavir.5KG665400, Pavir.4KG204000, Pavir.9NG056400, Pavir.7NG267700, Pavir.3KG374800, Pavir.2KG082900, Pavir.4NG029500, Pavir.6NG130100, Pavir.8NG334300, Pavir.J164700, Pavir.6KG030000, Pavir.3KG461500,
Pavir.6KG292300, Pavir.9NG135500, Pavir.1NG425900, Pavir.9KG442300, Pavir.7NG312800, Pavir.5NG254500, Pavir.1NG041800, Pavir.7NG422000, Pavir.5NG295700, Pavir.J577100, Pavir.8NG217400, Pavir.J520700, Pavir.5KG295300, Pavir.9NG362200, Pavir.2KG057800, Pavir.8KG185700, Pavir.4NG035700, Pavir.J441500, Pavir.4NG055900, Pavir.3KG067600, Pavir.7NG066200, Pavir.4NG095000, Pavir.3NG278700, Pavir.1NG551500, Pavir.9NG495700,
Pavir.5KG044600, Pavir.1KG484600, Pavir.2NG495500, Pavir.3KG041300, Pavir.8NG335600, Pavir.9NG205100, Pavir.9NG513100, Pavir.9NG098100, Pavir.5NG615200, Pavir.1KG355900, Pavir.5KG213200, Pavir.3KG070200, Pavir.1NG134700, Pavir.9NG348600, Pavir.1NG527100, Pavir.8KG286200, Pavir.2KG575700, Pavir.8NG130100, Pavir.7KG216700, Pavir.8KG084900, Pavir.3NG067400, Pavir.2NG364600, Pavir.2KG265600, Pavir.4KG076100, Pavir.J645300,
Pavir.1NG482300, Pavir.9NG319400, Pavir.4NG170000, Pavir.2KG454500, Pavir.5NG377900, Pavir.1KG467900, Pavir.J541000, Pavir.5NG061500, Pavir.3KG143900, Pavir.1NG552800, Pavir.8NG282700, Pavir.9NG570200, Pavir.5KG352600, Pavir.9NG185300, Pavir.2KG481700, Pavir.7NG101100, Pavir.3KG095700, Pavir.3NG204200, Pavir.9NG321400, Pavir.6NG232800, Pavir.5KG635000, Pavir.8NG293700, Pavir.4KG148700, Pavir.4KG209000, Pavir.2KG049700,
Pavir.1KG144500, Pavir.4NG308300, Pavir.9NG175100, Pavir.9NG711300, Pavir.2KG384100, Pavir.4NG021500, Pavir.7NG350600, Pavir.2NG504400, Pavir.4NG294000, Pavir.1KG205800, Pavir.9KG205500, Pavir.J158900, Pavir.2KG161300, Pavir.5KG626700, Pavir.2KG550100, Pavir.6NG102200, Pavir.7KG373600, Pavir.9KG450200, Pavir.1NG049300, Pavir.8KG030200, Pavir.5NG155700, Pavir.5KG298600, Pavir.J336100, Pavir.1KG057300, Pavir.3KG027000,
Pavir.6NG275300, Pavir.J349800, Pavir.8KG031800, Pavir.2KG581000, Pavir.4KG095900, Pavir.5NG232900, Pavir.2NG517300, Pavir.8KG182400, Pavir.2KG087000, Pavir.1KG208500, Pavir.9KG607100, Pavir.4NG270000, Pavir.1KG111900, Pavir.1KG222700, Pavir.2KG582900, Pavir.9KG145700, Pavir.5NG002900, Pavir.5NG429000, Pavir.6NG165600, Pavir.9KG199400, Pavir.8KG023000, Pavir.5KG043100, Pavir.6NG051900, Pavir.4KG060400, Pavir.7NG045100,
Pavir.4KG033100, Pavir.1KG404000, Pavir.2KG102000, Pavir.3NG031000, Pavir.9KG137000, Pavir.J199500, Pavir.J376400, Pavir.8KG390600, Pavir.7NG036500, Pavir.1NG047100, Pavir.3KG027900, Pavir.9NG319600, Pavir.2NG014000, Pavir.5NG160000, Pavir.6KG309100, Pavir.3NG290100, Pavir.3KG042600, Pavir.1KG372600, Pavir.3KG165600, Pavir.7NG357500, Pavir.1KG265500, Pavir.7NG373200, Pavir.5NG443100, Pavir.5KG686600, Pavir.2KG171900,
Pavir.2NG147000, Pavir.2NG156500, Pavir.5KG745900, Pavir.5KG603200, Pavir.1KG472500, Pavir.2KG373400, Pavir.2NG178500, Pavir.9NG443300, Pavir.4NG340900, Pavir.5KG117300, Pavir.9NG049700, Pavir.7NG232000, Pavir.5KG747200, Pavir.5KG091300, Pavir.7NG025700, Pavir.8NG284400, Pavir.1NG363200, Pavir.J039800, Pavir.6NG163000, Pavir.5NG472300, Pavir.6NG189000, Pavir.4KG258600, Pavir.1NG467200, Pavir.8KG209800, Pavir.7NG250400,
Pavir.6NG076500, Pavir.9NG644100, Pavir.6NG300900, Pavir.J038000, Pavir.7KG292300, Pavir.9NG261800, Pavir.5KG495800, Pavir.4KG127300, Pavir.6KG097000, Pavir.2KG362500, Pavir.5KG611700, Pavir.9KG054400, Pavir.9KG369100, Pavir.5KG242600, Pavir.6NG148100, Pavir.6KG286200, Pavir.6NG071500, Pavir.4KG370200, Pavir.9KG403600, Pavir.6KG186700, Pavir.8KG108500, Pavir.J521700, Pavir.4KG323000, Pavir.9KG401800, Pavir.4NG233200,
Pavir.7NG331400, Pavir.J388100, Pavir.3NG153100, Pavir.9NG578900, Pavir.9NG316400, Pavir.1NG186600, Pavir.1NG002500, Pavir.8NG063800, Pavir.5NG439600, Pavir.8KG165000, Pavir.9NG696800, Pavir.6NG346300, Pavir.4NG281100, Pavir.6KG166600, Pavir.5KG762300, Pavir.5NG082600, Pavir.1KG473800, Pavir.J771200, Pavir.2KG511400, Pavir.9NG335400, Pavir.J351800, Pavir.4KG405200, Pavir.1KG161500, Pavir.8NG091300, Pavir.2NG350200,
Pavir.9KG266700, Pavir.7NG276900, Pavir.9NG015900, Pavir.1KG160100, Pavir.5KG398700, Pavir.1NG165200, Pavir.J772700, Pavir.6KG011000, Pavir.8NG318100, Pavir.3KG145600, Pavir.5NG269800, Pavir.8KG298400, Pavir.9KG633500, Pavir.J594100, Pavir.4NG053300, Pavir.2NG213200, Pavir.3KG342700, Pavir.J769300, Pavir.4KG264500, Pavir.1KG173800, Pavir.3NG267600, Pavir.2NG535800, Pavir.1KG481500, Pavir.2KG462900, Pavir.J297400,
Pavir.2KG282100, Pavir.9NG087000, Pavir.9NG438700, Pavir.6NG193400, Pavir.8NG186800, Pavir.8KG232300, Pavir.J041500, Pavir.5NG293000, Pavir.4NG326500, Pavir.4NG274400, Pavir.9NG271700, Pavir.7NG222700, Pavir.4NG241800, Pavir.8KG189100, Pavir.2KG582100, Pavir.4KG370600, Pavir.7NG029600, Pavir.5KG115700, Pavir.6KG150700, Pavir.1KG262700, Pavir.2KG507100, Pavir.9KG014800, Pavir.6KG411900, Pavir.9NG652300, Pavir.9NG680600,
Pavir.7NG385400, Pavir.1NG416700, Pavir.J644000, Pavir.1KG448100, Pavir.4KG151400, Pavir.8NG268400, Pavir.9NG052900, Pavir.7NG001400, Pavir.2KG589900, Pavir.5NG154600, Pavir.5NG631800, Pavir.7NG132900, Pavir.7KG366200, Pavir.4NG308500, Pavir.J315600, Pavir.8KG192200, Pavir.5NG628100, Pavir.8NG109100, Pavir.2KG086800, Pavir.2KG218300, Pavir.6KG236900, Pavir.3NG025100, Pavir.6NG314600, Pavir.8NG219600, Pavir.2NG634300,
Pavir.1KG107900, Pavir.9KG299800, Pavir.5NG241100, Pavir.2NG486200, Pavir.2NG406000, Pavir.2NG610900, Pavir.J102700, Pavir.J112300, Pavir.7NG317000, Pavir.5NG098700, Pavir.2KG198100, Pavir.5KG039300, Pavir.6KG126600, Pavir.1NG039900, Pavir.1NG478800, Pavir.2KG294300, Pavir.8KG163300, Pavir.3NG213800, Pavir.1NG436400, Pavir.9KG486600, Pavir.4KG290200, Pavir.1NG063800, Pavir.J563100, Pavir.9KG414900, Pavir.9KG284100,
Pavir.5NG345900, Pavir.8KG309000, Pavir.9NG534500, Pavir.6KG197500, Pavir.6NG229000, Pavir.7NG282200, Pavir.8KG244800, Pavir.9NG825100, Pavir.8NG235300, Pavir.J637600, Pavir.6NG159000, Pavir.3NG260900, Pavir.6KG362700, Pavir.3KG150200, Pavir.9KG045900, Pavir.6KG332500, Pavir.J764800, Pavir.2NG515100, Pavir.5NG268700, Pavir.9NG090000, Pavir.2NG546200, Pavir.4NG318100, Pavir.6KG017200, Pavir.6NG212500, Pavir.6NG055000,
Pavir.9NG747900, Pavir.4NG241600, Pavir.8KG303400, Pavir.8KG320500, Pavir.5KG482900, Pavir.9KG223700, Pavir.2KG324200, Pavir.4KG283600, Pavir.9KG482500, Pavir.4NG185700, Pavir.J207700, Pavir.9KG173800, Pavir.1NG187500, Pavir.J650300, Pavir.5KG450400, Pavir.3NG158700, Pavir.9NG815400, Pavir.2KG096100, Pavir.8KG063800, Pavir.5KG220600, Pavir.4KG327800, Pavir.5KG469200, Pavir.9KG356600, Pavir.5KG746600, Pavir.5NG140500,
Pavir.1NG051000, Pavir.2KG142700, Pavir.4KG115200, Pavir.8NG308200, Pavir.2KG117300, Pavir.5KG375000, Pavir.5NG149700, Pavir.5KG413600, Pavir.1NG008800, Pavir.1NG203700, Pavir.5KG360500, Pavir.9NG283700, Pavir.4NG003900, Pavir.5NG109100, Pavir.7NG391800, Pavir.1NG191400, Pavir.4KG336000, Pavir.5NG384000, Pavir.3KG254700, Pavir.7NG159800, Pavir.5NG640200, Pavir.6NG056200, Pavir.7NG008800, Pavir.J780900, Pavir.1KG017200,
Pavir.4KG385100, Pavir.9NG059400, Pavir.8NG011400, Pavir.2NG453400, Pavir.J428300, Pavir.7KG044700, Pavir.8KG177700, Pavir.5KG023700, Pavir.9NG574500, Pavir.5KG753100, Pavir.J387100, Pavir.J186200, Pavir.1KG241400, Pavir.7KG223000, Pavir.7NG364900, Pavir.7NG308800, Pavir.6NG353500, Pavir.9KG016400, Pavir.4NG092100, Pavir.5NG157500, Pavir.J483400, Pavir.4NG312200, Pavir.J704200, Pavir.3KG531800, Pavir.4KG233500,
Pavir.1NG553000, Pavir.1KG485200, Pavir.7KG028500, Pavir.5NG332600, Pavir.5KG015400, Pavir.2NG415100, Pavir.3KG546400, Pavir.1KG068300, Pavir.8NG311500, Pavir.6KG311600, Pavir.4KG347900, Pavir.2NG473400, Pavir.1NG347500, Pavir.4NG125900, Pavir.1KG163000, Pavir.5KG719700, Pavir.3KG377900, Pavir.5KG276500, Pavir.5KG460700, Pavir.J416600, Pavir.6KG016300, Pavir.3KG207400, Pavir.5NG181200, Pavir.2NG330200, Pavir.1NG502200
